Pathway: RNA polymerase - Naumovozyma castellii
KEGG pathway ncs03020
Organism: Naumovozyma castellii (Eukaryotes > Fungi > Ascomycetes > Saccharomycetes)
Projected from a reference pathway through KEGG orthologs, so not all of it need apply to this organism.
Class: Genetic Information Processing > Transcription

Genes:
NCAS0H02400 (NCAS_0H02400): DNA-directed RNA polymerase II subunit RPB2 [K03010; EC 2.7.7.6]
NCAS0A13900 (NCAS_0A13900): DNA-directed RNA polymerase II subunit RPB1 [K03006; EC 2.7.7.6]
NCAS0E01830 (NCAS_0E01830): DNA-directed RNA polymerase II core subunit RPB3 [K03011]
NCAS0D02120 (NCAS_0D02120): DNA-directed RNA polymerase II core subunit RPB11 [K03008]
NCAS0B08160 (NCAS_0B08160): DNA-directed RNA polymerase II subunit RPB4 [K03012]
NCAS0A12040 (NCAS_0A12040): DNA-directed RNA polymerase II subunit RPB7 [K03015]
NCAS0D03800 (NCAS_0D03800): DNA-directed RNA polymerase II core subunit RPB9 [K03017]
NCAS0B01700 (NCAS_0B01700): DNA-directed RNA polymerase III core subunit RET1 [K03021; EC 2.7.7.6]
NCAS0H02040 (NCAS_0H02040): DNA-directed RNA polymerase III core subunit RPO31 [K03018; EC 2.7.7.6]
NCAS0G02550 (NCAS_0G02550): DNA-directed RNA polymerase core subunit RPC19 [K03020]
NCAS0A11520 (NCAS_0A11520): DNA-directed RNA polymerase core subunit RPC40 [K03027]
NCAS0A15310 (NCAS_0A15310): DNA-directed RNA polymerase III subunit C82 [K03023]
NCAS0A13990 (NCAS_0A13990): DNA-directed RNA polymerase III subunit C53 [K03026]
NCAS0B07750 (NCAS_0B07750): DNA-directed RNA polymerase III subunit C37 [K14721]
NCAS0A08580 (NCAS_0A08580): DNA-directed RNA polymerase III subunit C34 [K03025]
NCAS0G02230 (NCAS_0G02230): DNA-directed RNA polymerase III subunit C31 [K03024]
NCAS0F02290 (NCAS_0F02290): DNA-directed RNA polymerase III subunit RPC25 [K03022]
NCAS0D01900 (NCAS_0D01900): DNA-directed RNA polymerase III subunit RPC17 [K25304]
NCAS0A10670 (NCAS_0A10670): DNA-directed RNA polymerase III core subunit RPC11 [K03019]
NCAS0C04240 (NCAS_0C04240): DNA-directed RNA polymerase I core subunit RPA135 [K03002; EC 2.7.7.6]
NCAS0F00730 (NCAS_0F00730): DNA-directed RNA polymerase I core subunit RPA190 [K02999; EC 2.7.7.6]
NCAS0B03410 (NCAS_0B03410): DNA-directed RNA polymerase I subunit RPA14 [K03001]
NCAS0B08180 (NCAS_0B08180): DNA-directed RNA polymerase I subunit RPA34 [K03003]
NCAS0E02330 (NCAS_0E02330): DNA-directed RNA polymerase I subunit RPA43 [K03004]
NCAS0A00790 (NCAS_0A00790): DNA-directed RNA polymerase I subunit RPA49 [K03005]
NCAS0I02370 (NCAS_0I02370): DNA-directed RNA polymerase core subunit RPB5 [K03013]
NCAS0A15280 (NCAS_0A15280): DNA-directed RNA polymerase core subunit RPO26 [K03014]
NCAS0B01380 (NCAS_0B01380): DNA-directed RNA polymerase core subunit RPB8 [K03016]
NCAS0D00470 (NCAS_0D00470): DNA-directed RNA polymerase core subunit RPC10 [K03009]
NCAS0B01680 (NCAS_0B01680): DNA-directed RNA polymerase core subunit RPB10 [K03007]
